Pathway: Ribosome biogenesis in eukaryotes - Archangium violaceum
KEGG pathway avm03008
Organism: Archangium violaceum (Prokaryotes > Bacteria > Myxococcota > Archangium)
Derived from the reference map by orthology, which does not show that the pathway is active here.
Class: Genetic Information Processing > Translation

Ribosomes are the cellular factories responsible for making proteins. In eukaryotes, ribosome biogenesis involves the production and correct assembly of four rRNAs and about 80 ribosomal proteins. It requires hundreds of factors not present in the mature particle. In the absence of these proteins, ribosome biogenesis is stalled and cell growth is terminated even under optimal growth conditions. The primary pre-rRNA transcript is assembled into the 90S pre-ribosome, which contains both 40S and 60S assembly factors. Within this complex, the pre-rRNA is cleaved. pre-60S ribosomes are subjected to several sequential processing steps in the nucleoplasm involving numerous assembly intermediates before it is exported to the cytoplasm and matured into the 60S ribosomal subunit. The pre-40S ribosome is matured to the small ribosomal subunit in the cytoplasm by cleavage.

Genes:
rnc (JQX13_40955): ribonuclease III [K03685; EC 3.1.26.3]
orn (JQX13_10035): oligoribonuclease [K13288; EC 3.1.-.-]
JQX13_09215: hypothetical protein [K07178; EC 2.7.11.1]
